MapMan bin: External stimuli response > salinity > SOS (Salt Overly Sensitive) signalling pathway > SOS3-SOS2 signalling > calcium-dependent regulatory protein (SCaBP8/CBL10)
Species: Cenchrus purpureus
Database: MapMan bin assignment (PLAZA 5.0)
Identifier: 26.6.1.1.3
Parent bin: External stimuli response > salinity > SOS (Salt Overly Sensitive) signalling pathway > SOS3-SOS2 signalling

Genes assigned to this bin (6):
GWHGAORA032609 GWHGAORA043756 GWHGAORA032604 GWHGAORA043748 GWHGAORA031886 GWHGAORA044582
